EMBL GEMs Ilyobacter polytropus DSM 2926: Amino acids and related molecules
Organism: Ilyobacter polytropus DSM 2926
17 reactions and 13 genes.
The model file names no subsystems; reactions are grouped by the subsystem or pathway that their identifiers have in BiGG, VMH, KEGG or MetaCyc, so a group may be only a fragment of its pathway.

1. Acetylornithine deacetylase, EC 3.5.1.14, 3.5.1.16
   N2-Acetyl-L-ornithine + H2O -> Acetate + L Ornithine  (cytosol)
   Genes: WP_013386588.1

2. N6 acetyl LL 2 6 diaminoheptanedioate amidohydrolase
   H2O + N6 Acetyl LL 2 6 diaminopimelate <-> LL-2,6-Diaminoheptanedioate + Acetate  (cytosol)

3. Ornithine transacetylase, EC 2.3.1.35
   N2-Acetyl-L-ornithine + L-Glutamate <-> N-Acetyl-L-glutamate + L Ornithine  (cytosol)

4. Tetrahydrodipicolinate acetyltransferase, EC 2.3.1.-, 2.3.1.89
   Acetyl-CoA + H2O + 2,3,4,5-Tetrahydrodipicolinate -> Coenzyme A + N Acetyl L 2 amino 6 oxopimelate  (cytosol)
   Genes: WP_013389078.1

5. Acetyl L L diaminopimelate aminotransferase
   L-Glutamate + N Acetyl L 2 amino 6 oxopimelate -> 2-Oxoglutarate + N6 Acetyl LL 2 6 diaminopimelate  (cytosol)
   Genes: WP_013389077.1

6. Dihydroxy acid dehydratase  2 3 dihydroxy 3 methylpentanoate
   (R)-2,3-Dihydroxy-3-methylpentanoate -> H2O + R 2 Oxo 3 methylpentanoate  (cytosol)
   Genes: WP_013387608.1

7. Isoleucine dehydrogenase, EC 1.4.1.20, 1.4.1.9
   H2O + L-Isoleucine + Nicotinamide adenine dinucleotide <-> H+ + Nicotinamide adenine dinucleotide - reduced + Ammonium + R 2 Oxo 3 methylpentanoate  (cytosol)
   Genes: WP_013387430.1

8. Imidazole glycerol 3 phosphate synthase, EC 2.4.2.-, 4.1.3.-, 4.3.2.
   L-Glutamine + 5-[(5-phospho-1-deoxyribulos-1-ylamino)methylideneamino]-1-(5-phosphoribosyl)imidazole-4-carboxamide -> 5-Amino-1-(5-Phospho-D-ribosyl)imidazole-4-carboxamide + D-erythro-1-(Imidazol-4-yl)glycerol 3-phosphate + L-Glutamate + 2 H+  (cytosol)
   Genes: WP_013389118.1

9. Imidazoleglycerol phosphate dehydratase, EC 4.2.1.19
   D-erythro-1-(Imidazol-4-yl)glycerol 3-phosphate + H+ -> H2O + 3-(Imidazol-4-yl)-2-oxopropyl phosphate  (cytosol)
   Genes: WP_013389115.1

10. Histidinol phosphate transaminase, EC 2.6.1.9
   L-Glutamate + 3-(Imidazol-4-yl)-2-oxopropyl phosphate -> 2-Oxoglutarate + H+ + L-Histidinol phosphate  (cytosol)
   Genes: WP_013388123.1 or WP_013389116.1

11. Phosphoribosyl AMP cyclohydrolase, EC 3.5.4.19
   H+ + H2O + 1-(5-Phosphoribosyl)-AMP -> 1-(5-Phosphoribosyl)-5-[(5-phosphoribosylamino)methylideneamino]imidazole-4-carboxamide  (cytosol)
   Genes: WP_013389119.1

12. O succinylhomoserine lyase  methanethiol, EC 4.2.99.9
   O-Succinyl-L-homoserine + Methanethiol -> H+ + L-Methionine + Succinate  (cytosol)

13. L methionine R oxide  H2O2
   Hydrogen peroxide + L-Methionine -> H2O + L methionine R oxide  (cytosol)
   Genes: WP_013386862.1

14. L methionine R oxide reductase  trdrd
   Reduced thioredoxin + L methionine R oxide -> H2O + L-Methionine + Oxidized thioredoxin  (cytosol)
   Genes: WP_013386862.1

15. L methionine S oxide reductase  H2O2
   Hydrogen peroxide + L-Methionine -> H2O + L Methionine S oxide  (cytosol)
   Genes: WP_013387010.1

16. L methionine S oxide reductase  trdrd, EC 1.8.4.13, 1.8.4.14
   Reduced thioredoxin + L Methionine S oxide -> H2O + L-Methionine + Oxidized thioredoxin  (cytosol)
   Genes: WP_013387010.1

17. Tryptophanase  L cysteine, EC 4.4.1.1, 4.4.1.28, 4.4.1.8
   L-Cysteine + H2O -> H+ + Hydrogen sulfide + Ammonium + Pyruvate  (cytosol)
   Genes: WP_041920998.1

Genes: WP_013386588.1, WP_013389078.1, WP_013389077.1, WP_013387608.1, WP_013388123.1, WP_013389116.1, WP_013389118.1, WP_013389115.1, WP_013387430.1, WP_013386862.1, WP_013387010.1, WP_013389119.1, WP_041920998.1